UDP-N-acetyl-alpha-D-glucosamine biosynthesis in Pseudoduganella ginsengisoli

Class: Nucleotide-sugar biosynthesis. Proteins placed by automatic annotation (unreviewed entries).

Sub-pathway: UDP-N-acetyl-alpha-D-glucosamine from N-acetyl-alpha-D-glucosamine 1-phosphate
Step 1 of 1: UDP-N-acetylglucosamine diphosphorylase (EC 2.7.7.23); glucosamine-1-phosphate N-acetyltransferase (EC 2.3.1.157). Genes: glmU (GM668_13370, A0A6L6Q0W5)
  N-acetyl-alpha-D-glucosamine 1-phosphate + UTP + H(+) = UDP-N-acetyl-alpha-D-glucosamine + diphosphate [RHEA:13509]
  alpha-D-glucosamine 1-phosphate + acetyl-CoA = N-acetyl-alpha-D-glucosamine 1-phosphate + CoA + H(+) [RHEA:13725]
